Phenylalanine metabolism - Eucyclogobius newberryi (tidewater goby)
KEGG pathway eny00360
Organism: Eucyclogobius newberryi (tidewater goby) (Eukaryotes > Animals > Fishes > other Teleostei)
The steps and any description are KEGG's general ones. This genome's genes are matched to them by orthology.
Class: Metabolism > Amino acid metabolism

[Reactions]
* Phenylpyruvate <=> L-Phenylalanine. L-Phenylalanine + 2-Oxoglutarate <=> Phenylpyruvate + L-Glutamate (R00694, EC 2.6.1.1, 2.6.1.5). Catalysed by tyrosine aminotransferase: tat (140349192); aspartate aminotransferase, cytoplasmic: got1l1 (140346994), got1 (140350788), 140377213; aspartate aminotransferase, mitochondrial: 140380925.
* Phenylacetaldehyde <=> Phenylacetic acid. Phenylacetaldehyde + NAD+ + H2O <=> Phenylacetic acid + NADH + H+ (R02536, EC 1.2.1.5). Catalysed by aldehyde dehydrogenase (NAD(P)+): aldh3b4 (140347030), aldh3b1 (140357871).
* Phenylacetaldehyde <=> Phenylacetic acid. Phenylacetaldehyde + NADP+ + H2O <=> Phenylacetic acid + NADPH + H+ (R02537, EC 1.2.1.5). Catalysed by aldehyde dehydrogenase (NAD(P)+): aldh3b4, aldh3b1.
* Phenylpyruvate <=> 2-Hydroxy-3-phenylpropenoate (R01378, EC 5.3.2.1). Catalysed by phenylpyruvate tautomerase: mif (140347276).
* L-Phenylalanine => Phenylpyruvate. L-Phenylalanine + H2O + Oxygen <=> Phenylpyruvate + Ammonia + Hydrogen peroxide (R00689, EC 1.4.3.2). Catalysed by L-amino-acid oxidase: il4i1 (140367577).
* L-Phenylalanine => Phenethylamine. L-Phenylalanine <=> Phenethylamine + CO2 (R00699, EC 4.1.1.28). Catalysed by aromatic-L-amino-acid/L-tryptophan decarboxylase: ddc (140374286).
* Phenethylamine <=> Phenylacetaldehyde. Phenethylamine + Oxygen + H2O <=> Phenylacetaldehyde + Ammonia + Hydrogen peroxide (R02613, EC 1.4.3.21, 1.4.3.4). Catalysed by monoamine oxidase: maoa (140359759), 140367252; primary-amine oxidase: aoc2 (140357813).
* L-Phenylalanine => L-Tyrosine. Tetrahydrobiopterin + L-Phenylalanine + Oxygen <=> Dihydrobiopterin + L-Tyrosine + H2O (R01795, EC 1.14.16.1). Catalysed by phenylalanine-4-hydroxylase: pah (140367291).
